MapMan bin: Protein biosynthesis > ribosome biogenesis > small ribosomal subunit (SSU) > SSU processome > pre-40S ribosomal subunit nuclear assembly > UtpA module
Species: Punica granatum
Database: MapMan bin assignment (PLAZA 5.0)
Identifier: 17.1.3.2.1.2
Parent bin: Protein biosynthesis > ribosome biogenesis > small ribosomal subunit (SSU) > SSU processome > pre-40S ribosomal subunit nuclear assembly
Child terms with annotated genes: Protein biosynthesis > ribosome biogenesis > small ribosomal subunit (SSU) > SSU processome > pre-40S ribosomal subunit nuclear assembly > UtpA module > assembly factor (UTP4/PCN) (1); Protein biosynthesis > ribosome biogenesis > small ribosomal subunit (SSU) > SSU processome > pre-40S ribosomal subunit nuclear assembly > UtpA module > assembly factor (UTP10) (1); Protein biosynthesis > ribosome biogenesis > small ribosomal subunit (SSU) > SSU processome > pre-40S ribosomal subunit nuclear assembly > UtpA module > assembly factor (SWA1) (2)

Protein biosynthesis > ribosome biogenesis > small ribosomal subunit (SSU) > SSU processome > pre-40S ribosomal subunit nuclear assembly > UtpA module > assembly factor (UTP4/PCN) (1):
PGR031G2627

Protein biosynthesis > ribosome biogenesis > small ribosomal subunit (SSU) > SSU processome > pre-40S ribosomal subunit nuclear assembly > UtpA module > assembly factor (UTP10) (1):
- PGR042G0622

Protein biosynthesis > ribosome biogenesis > small ribosomal subunit (SSU) > SSU processome > pre-40S ribosomal subunit nuclear assembly > UtpA module > assembly factor (SWA1) (2):
PGR088G0006 PGR044G1528
